Organism: Ruegeria marina. Proteins placed by automatic annotation (unreviewed entries).

Member: UDP-glucose 4-epimerase (EC 5.1.3.2). Genes: SAMN04488239_12425 (A0A1G7E8N6)
  UDP-alpha-D-glucose = UDP-alpha-D-galactose [RHEA:22168]

Pathway: galactose metabolism (carbohydrate metabolism) in Ruegeria marina.
